Phosphatidylglycerol biosynthesis in Pilibacter termitis

Class: Phospholipid metabolism. Proteins placed by automatic annotation (unreviewed entries).

Sub-pathway: phosphatidylglycerol from CDP-diacylglycerol
Step 1 of 2: CDP-diacylglycerol--glycerol-3-phosphate 1-phosphatidyltransferase (EC 2.7.8.5). Genes: SAMN02745116_00918 (A0A1T4M3R8)
  a CDP-1,2-diacyl-sn-glycerol + sn-glycerol 3-phosphate = a 1,2-diacyl-sn-glycero-3-phospho-(1'-sn-glycero-3'-phosphate) + CMP + H(+) [RHEA:12593]
